Organism: Hyphomicrobium denitrificans ATCC 51888. Proteins placed by automatic annotation (unreviewed entries).

Sub-pathway: D-alanine from L-alanine
Step 1 of 1: alanine racemase (EC 5.1.1.1). Genes: Hden_1721 (D8JYS6)
  L-alanine = D-alanine [RHEA:20249]

Pathway: D-alanine biosynthesis (amino-acid biosynthesis) in Hyphomicrobium denitrificans ATCC 51888.
